Listeria innocua F4078
======================

Carbohydrate-active enzymes of this genome, by CAZy family (locus or protein name [GenBank protein]).
Taxonomy ID: 1642
Lineage: cellular organisms; Bacteria; Bacillati; Bacillota; Bacilli; Caryophanales; Listeriaceae; Listeria
Glycoside Hydrolases (GH) in 46 proteins; GlycosylTransferases (GT) in 18 proteins; Carbohydrate Esterases (CE) in 3 proteins; Auxiliary Activitys (AA) in 1 proteins; Carbohydrate-Binding Modules (CBM) in 12 proteins

GH1 (9): NVV61_02690 [UVD69164.1]; NVV61_01225 [UVD68888.1]; NVV61_01425 [UVD68927.1]; NVV61_01270 [UVD68897.1]; NVV61_04355 [UVD69473.1]; NVV61_01740 [UVD68982.1]; NVV61_00085 [UVD68688.1]; NVV61_13450 [UVD68590.1]; NVV61_01505 [UVD68941.1]
GH3 (1): NVV61_08430 [UVD67666.1]
GH4 (3): NVV61_11275 [UVD68204.1]; NVV61_02405 [UVD69110.1]; NVV61_02475 [UVD69124.1]
GH13 (4): NVV61_05915 (TreC) [UVD69768.1]; NVV61_13800 [UVD68656.1]; NVV61_04030 [UVD69415.1]; NVV61_00825 [UVD68824.1]
GH18 (1): NVV61_09220 (ChiA) [UVD67815.1]
GH18+CBM5 (1): NVV61_00475 (ChiB) [UVD70054.1]
GH23 (1): NVV61_03410 [UVD69297.1]
GH31 (2): NVV61_00820 [UVD68823.1]; NVV61_00815 [UVD68822.1]
GH31+CBM35 (1): NVV61_11810 [UVD68285.1]
GH31+CBM35+CBM35+CBM61 (1): NVV61_11800 [UVD68283.1]
GH38 (4): NVV61_09860 [UVD67940.1]; NVV61_09855 [UVD67939.1]; NVV61_01915 (MngB) [UVD69015.1]; NVV61_02045 [UVD69040.1]
GH65 (2): NVV61_10380 [UVD68041.1]; NVV61_13765 [UVD68650.1]
GH73 (6): NVV61_12595 [UVD68427.1]; NVV61_10805 [UVD68116.1]; NVV61_05675 [UVD69999.1]; NVV61_05100 [UVD69615.1]; NVV61_05680 [UVD70000.1]; NVV61_14265 [UVD70076.1]
GH73+CBM50+CBM50+CBM50+CBM50 (1): NVV61_13115 [UVD68526.1]
GH76 (1): NVV61_03595 [UVD69334.1]
GH94 (1): NVV61_08425 [UVD67665.1]
GH125 (2): NVV61_09850 [UVD67938.1]; NVV61_03575 [UVD69330.1]
GH126 (1): NVV61_09375 [UVD67844.1]
GH130 (1): NVV61_04040 [UVD69417.1]
GH170 (1): NVV61_08375 [UVD67655.1]
GHnc (1): NVV61_13705 [UVD68639.1]
GT2 (6): NVV61_12345 [UVD68387.1]; NVV61_05145 [UVD69623.1]; NVV61_05120 [UVD69618.1]; NVV61_05110 [UVD69995.1]; NVV61_03265 [UVD69268.1]; NVV61_02440 [UVD69117.1]
GT4 (2): NVV61_12370 [UVD68391.1]; NVV61_12365 [UVD68390.1]
GT26 (1): NVV61_12190 [UVD68357.1]
GT28 (1): NVV61_09950 (MurG) [UVD67958.1]
GT51 (2): NVV61_10935 [UVD68141.1]; NVV61_09270 [UVD67824.1]
GT108 (1): NVV61_04035 [UVD69416.1]
GT119 (5): NVV61_11710 (RodA) [UVD68266.1]; NVV61_11715 (RodA) [UVD68267.1]; NVV61_05075 [UVD69610.1]; NVV61_13100 [UVD68523.1]; NVV61_13095 [UVD68522.1]
CE4 (1): NVV61_01980 [UVD69027.1]
CE9 (2): NVV61_10315 (NagA) [UVD68029.1]; NVV61_04550 (NagA) [UVD69510.1]
AA10+CBM5+CBM5 (1): NVV61_11925 [UVD68306.1]
CBM16 (1): NVV61_02070 [UVD69044.1]
CBM34+GH13 (1): NVV61_10405 [UVD68046.1]
CBM50 (2): NVV61_09520 [UVD67873.1]; NVV61_04150 [UVD69987.1]
CBM50+CBM50 (2): NVV61_12195 [UVD68358.1]; NVV61_02730 [UVD69171.1]